A KEGG organism pathway
Organism: Paenarthrobacter ilicis (Prokaryotes > Bacteria > Actinomycetota > Paenarthrobacter)
Genes are placed on KEGG's reference pathway by orthology. The organism may not use every step.
Only part of this genome's gene assignments is listed here.

Reactions:
Enzyme N6-(dihydrolipoyl)lysine <=> Enzyme N6-(lipoyl)lysine. Enzyme N6-(dihydrolipoyl)lysine + NAD+ <=> Enzyme N6-(lipoyl)lysine + NADH + H+ (R07618, EC 1.8.1.4). Catalysed by dihydrolipoyl dehydrogenase: lpdA (GMCHHGAN_001576).
Phosphoenolpyruvate => Pyruvate. ATP + Pyruvate <=> ADP + Phosphoenolpyruvate (R00200, EC 2.7.1.40). Catalysed by pyruvate kinase: pyk (GMCHHGAN_001663).
Pyruvate => Oxaloacetate. ATP + Pyruvate + HCO3- <=> ADP + Orthophosphate + Oxaloacetate (R00344, EC 6.4.1.1). Catalysed by pyruvate carboxylase: GMCHHGAN_001468.
Phosphoenolpyruvate => Pyruvate. Nucleoside triphosphate + Pyruvate <=> NDP + Phosphoenolpyruvate (R02320, EC 2.7.1.40). Catalysed by pyruvate kinase: pyk.

The pathway described above: Pyruvate metabolism - Paenarthrobacter ilicis
KEGG pathway pil00620
Class: Metabolism > Carbohydrate metabolism
